# MAPK signaling pathway - Macaca nemestrina (pig-tailed macaque)
KEGG pathway mni04010
Organism: Macaca nemestrina (pig-tailed macaque) (Eukaryotes > Animals > Mammals > Primates)
Projected from a reference pathway through KEGG orthologs, so not all of it need apply to this organism.
Class: Environmental Information Processing > Signal transduction

The mitogen-activated protein kinase (MAPK) cascade is a highly conserved module that is involved in various cellular functions, including cell proliferation, differentiation and migration. Mammals express at least four distinctly regulated groups of MAPKs, extracellular signal-related kinases (ERK)-1/2, Jun amino-terminal kinases (JNK1/2/3), p38 proteins (p38alpha/beta/gamma/delta) and ERK5, that are activated by specific MAPKKs: MEK1/2 for ERK1/2, MKK3/6 for the p38, MKK4/7 (JNKK1/2) for the JNKs, and MEK5 for ERK5. Each MAPKK, however, can be activated by more than one MAPKKK, increasing the complexity and diversity of MAPK signalling. Presumably each MAPKKK confers responsiveness to distinct stimuli. For example, activation of ERK1/2 by growth factors depends on the MAPKKK c-Raf, but other MAPKKKs may activate ERK1/2 in response to pro-inflammatory stimuli.

## Interactions and regulation (reference wiring, genes placed by orthology)
* 3',5'-Cyclic AMP activates RAPGEF2 and PRKACB/PRKACG/PRKACA.
* RAPGEF2 activates HRAS group (HRAS, KRAS, NRAS, RRAS, RRAS2, MRAS).
* HRAS group activates BRAF, RAF1 and ARAF.
* HRAS group is linked to MAP3K1 (relation type not given).
* ARAF activates MAP2K1 and MAP2K2 by phosphorylation.
* MAP2K2 phosphorylates MAPK1/MAPK3.
* MAPK1/MAPK3 binds LAMTOR3.
* MAPK1/MAPK3 phosphorylates MAPT/105479529 [MAPT], STMN1, PLA2G4C group (PLA2G4C, PLA2G4A, PLA2G4F, PLA2G4D, PLA2G4E, PLA2G4B), MKNK2/MKNK1, RPS6KA3 group (RPS6KA3, RPS6KA6, RPS6KA2, RPS6KA1), ELK1, ELK4 and the complex of MYC + MAX.
* LAMTOR3 binds MAP2K1 and MAP2K2.
* MAP2K1 phosphorylates MAPK1/MAPK3.
* RPS6KA3 group phosphorylates ATF4.
* MKNK2/MKNK1 phosphorylates ATF4.
* RAF1 phosphorylates MAP2K1 and MAP2K2.
* BRAF phosphorylates MAP2K1 and MAP2K2.
* MAP3K1 phosphorylates CHUK/IKBKB/105471007 [IKBKG], MAP2K4, MAP2K1 and MAP2K2.
* CHUK/IKBKB/105471007 [IKBKG] acts indirectly on NFKB1/NFKB2/RELA.
* MAP2K4 binds MAPK8IP3, CRK/CRKL, FLNA and ARRB1/ARRB2.
* MAP2K4 phosphorylates MAPK10/MAPK9/MAPK8.
* MAPK8IP3 binds MAP3K1.
* MAPK10/MAPK9/MAPK8 binds MAPK8IP3 and CRK/CRKL.
* MAPK10/MAPK9/MAPK8 phosphorylates JUN/FOS, JUND, ELK1 and TP53.
* MAPK10/MAPK9/MAPK8 inhibits NFATC1 and NFATC3 by phosphorylation.
* PRKACB/PRKACG/PRKACA phosphorylates RAP1A/RAP1B.
* RAP1A/RAP1B activates BRAF.
* Diacylglycerol activates PRKCA/PRKCB/PRKCG and PRKACB/PRKACG/PRKACA.
* PRKCA/PRKCB/PRKCG phosphorylates HRAS group and RAF1.
* CACNA1A group (CACNA1A, CACNA1B, CACNA1C, CACNA1D, CACNA1E, CACNA1F, CACNA1G, CACNA1H, CACNA1I, CACNA1S, CACNA2D1, CACNA2D2, CACNA2D3, CACNA2D4, CACNB1, CACNB2, CACNB3, CACNB4, CACNG1, CACNG2, CACNG3, CACNG4, CACNG5, CACNG6, CACNG7, CACNG8) is linked to RASGRF1/RASGRF2 and RASGRP1 group (RASGRP1, RASGRP2, RASGRP3, RASGRP4) via Calcium cation.
* RASGRP1 group activates HRAS group.
* RASGRF1/RASGRF2 activates HRAS group.
* EGF group (EGF, TGFA, EREG, AREG, FGF1, FGF2, FGF5, FGF20, FGF16, FGF4, FGF3, FGF8, FGF18, FGF17, FGF6, FGF22, FGF10, FGF9, FGF7, FGF19, FGF21, FGF23, NGF, BDNF, NTF3, NTF4, INS, IGF1, IGF2, PDGFA, PDGFB, PDGFC, PDGFD, CSF1, KITLG, FLT3LG, VEGFA, VEGFB, PGF, VEGFC, VEGFD, HGF, ANGPT1, ANGPT2, ANGPT4, EFNA5, EFNA2, EFNA4, EFNA3, EFNA1, GDNF, NRTN, ARTN, PSPN) activates EGFR group (EGFR, ERBB2, ERBB3, ERBB4, FGFR1, FGFR2, FGFR3, FGFR4, NGFR, NTRK1, NTRK2, INSR, IGF1R, PDGFRA, PDGFRB, CSF1R, KIT, FLT3, FLT1, FLT4, KDR, MET, TEK, EPHA2, RET).
* GNA12/GNG12 activates RASA2.
* RASA2 inhibits HRAS group.
* SOS1/SOS2 binds GRB2.
* SOS1/SOS2 activates HRAS group.
* GRB2 binds EGFR group.
* NF1 inhibits HRAS group.
* RASA1 inhibits HRAS group.
* PTPRR group (PTPRR, PTPN5, PTPN7, DUSP3) inhibits MAPK1/MAPK3 by dephosphorylation.
* DUSP1 group (DUSP1, DUSP5, DUSP8, DUSP7, DUSP4, DUSP16, DUSP2, DUSP6, DUSP9, DUSP10) inhibits MAPK1/MAPK3 by dephosphorylation.
* HSPA8 group (HSPA8, HSPA1L, HSPA1B, HSPA6, 105498547 [HSPA1_6_8]) inhibits MAPK10/MAPK9/MAPK8.
* PPP3CB group (PPP3CB, PPP3CC, PPP3CA, PPP3R1, PPP3R2) dephosphorylates NFATC1 and NFATC3.
* The complex of SRF + ELK4 + ELK1 induces expression of FOS.
* SRF binds ELK1 and ELK4.
* RAC1 group (RAC1, CDC42, RAC2, RAC3) activates MAP3K1 and PAK1/PAK2.
* PAK1/PAK2 phosphorylates MAP3K2/MAP3K3.
* MAP4K4 phosphorylates MAP3K1.
* MAP4K3 phosphorylates MAP3K1.
* MAP3K9/MAP3K10/MAP3K21 phosphorylates MAP2K7.
* MAP2K7 binds MAPK8IP3.
* MAP2K7 phosphorylates MAPK10/MAPK9/MAPK8.
* MAP3K8 phosphorylates MAP3K14, CHUK/IKBKB/105471007 [IKBKG], MAP2K1 and MAP2K2.
* MAP3K14 acts indirectly on NFKB1/NFKB2/RELA.
* MAP3K14 phosphorylates CHUK/IKBKB/105471007 [IKBKG].
* PPM1A inhibits MAP2K3, MAP2K6, MAP2K7 and MAP2K4 by dephosphorylation.
* MAP2K6 phosphorylates MAPK14 group (MAPK14, MAPK13, MAPK11, MAPK12).
* MAPK14 group phosphorylates ATF2, ELK1, TP53, ELK4, DDIT3, MAX, MEF2C, MAPKAPK5, MAPKAPK2/MAPKAPK3, RPS6KA5/RPS6KA4 and CDC25B.
* RPS6KA5/RPS6KA4 phosphorylates ATF4.
* MAPKAPK2/MAPKAPK3 phosphorylates HSPB1 and ATF4.
* MAPKAPK5 phosphorylates HSPB1.
* MAP2K3 phosphorylates MAPK14 group.
* MAPK8IP1 binds MAPK10/MAPK9/MAPK8, MAP2K7, MAP3K11 and MAP4K1.
* MAP4K1 phosphorylates MAP3K11.
* MAP3K11 binds MAPK8IP3.
* MAP3K11 phosphorylates MAP2K7.
* DUSP5 group (DUSP5, DUSP8, DUSP7, DUSP4, DUSP16, DUSP2, DUSP9, DUSP10) inhibits MAPK10/MAPK9/MAPK8 and MAPK14 group by dephosphorylation.
* MECOM inhibits MAPK10/MAPK9/MAPK8.
* TNF activates TNFRSF1A.
* TNFRSF1A is linked to TRADD (relation type not given).
* TRADD activates TRAF2.
* TRADD indirectly activates CASP3/105492342 [CASP3].
* CASP3/105492342 [CASP3] activates STK4/STK3, PAK1/PAK2 and MAP3K1.
* TRAF2 activates MAP4K2, MAP3K5, MAP3K1 and TAB1.
* TAB1 activates MAP3K7.
* MAP3K7 phosphorylates MAP3K14, CHUK/IKBKB/105471007 [IKBKG], MAP2K3, MAP2K6 and NLK.
* MAP3K5 phosphorylates MAP2K3 and MAP2K6.
* IL1A/IL1B activates IL1R1/IL1RAP.
* IL1R1/IL1RAP activates MYD88.
* MYD88 activates IRAK1/IRAK4.
* IRAK1/IRAK4 indirectly activates TRAF6.
* TRAF6 binds TAB1.
* FASLG activates STAMBPL1.
* STAMBPL1 activates DAXX.
* DAXX activates MAP3K5.
* TGFB1/TGFB2/TGFB3 activates TGFBR2/TGFBR1.
* TGFBR2/TGFBR1 activates DAXX.
* Lipopolysaccharide activates CD14.
* CD14 acts indirectly on TAB1.
* MAP3K12/MAP3K13 phosphorylates MAP2K7.
* MAP3K20 phosphorylates MAP2K7.
* MAP3K6 phosphorylates MAP2K3 and MAP2K6.
* AKT3/AKT1/AKT2 inhibits MAP3K5 and MAP2K4 by phosphorylation.
* PTPRR group inhibits MAPK10/MAPK9/MAPK8 and MAPK14 group by dephosphorylation.
* GADD45B/GADD45A/GADD45G activates MAP3K4.
* MAP3K4 activates MAP2K3 and MAP2K6 by phosphorylation.
* TAB2 binds TRAF6.
* TAB2 activates MAP3K7.
* ECSIT binds TRAF6.
* TAOK1/TAOK2/TAOK3 activates MAP2K3 and MAP2K6 by phosphorylation.
* PPM1B inhibits MAP3K7 by dephosphorylation.
* PPP5C inhibits MAP3K5 by dephosphorylation.
* MAP2K5 phosphorylates MAPK7.
* MAPK7 phosphorylates NR4A1.

## Genes
* CASP3 (105466747): LOW QUALITY PROTEIN: caspase-3 [K02187; EC 3.4.22.56]
* 105492342: caspase-3-like isoform X1 [K02187; EC 3.4.22.56]
* DAXX (105474456): death-associated protein 6 [K02308]
* NFKB1 (105486337): nuclear factor NF-kappa-B p105 subunit isoform X3 [K02580]
* NGF (105479138): beta-nerve growth factor isoform X2 [K02582]
* NGFR (105472349): tumor necrosis factor receptor superfamily member 16 isoform X1 [K02583]
* PRKCA (105469029): protein kinase C alpha type isoform X1 [K02677; EC 2.7.11.13]
* HRAS (105494134): GTPase HRas isoform X1 [K02833]
* SOS1 (105465416): son of sevenless homolog 1 [K03099]
* SOS2 (105481847): LOW QUALITY PROTEIN: son of sevenless homolog 2 [K03099]
* TNF (105497642): tumor necrosis factor isoform X2 [K03156]
* TNFRSF1A (105484176): tumor necrosis factor receptor superfamily member 1A [K03158]
* TRADD (105491441): tumor necrosis factor receptor type 1-associated DEATH domain protein isoform X2 [K03171]
* TRAF2 (105471953): TNF receptor-associated factor 2 isoform X1 [K03173; EC 2.3.2.27]
* TRAF6 (105471571): TNF receptor-associated factor 6 [K03175; EC 2.3.2.27]
* NTRK1 (105498076): high affinity nerve growth factor receptor isoform X2 [K03176; EC 2.7.10.1]
* HSPA8 (105476325): heat shock cognate 71 kDa protein [K03283]
* HSPA1L (105497606): heat shock 70 kDa protein 1-like [K03283]
* HSPA1B (105497607): heat shock 70 kDa protein 1 isoform X1 [K03283]
* HSPA6 (105498221): LOW QUALITY PROTEIN: heat shock 70 kDa protein 6 [K03283]
* 105498547: LOW QUALITY PROTEIN: heat shock cognate 71 kDa protein-like [K03283]
* CACNA1A (105499905): voltage-dependent calcium channel P/Q type alpha-1A [K04344]
* PRKACB (105482741): cAMP-dependent protein kinase catalytic subunit beta isoform X1 [K04345; EC 2.7.11.11]
* PRKACG (105491778): cAMP-dependent protein kinase catalytic subunit gamma [K04345; EC 2.7.11.11]
* PRKACA (105498103): cAMP-dependent protein kinase catalytic subunit alpha isoform X1 [K04345; EC 2.7.11.11]
* GNA12 (105483392): guanine nucleotide-binding protein subunit alpha-12 [K04346]
* GNG12 (105498434): guanine nucleotide-binding protein G(I)/G(S)/G(O) subunit gamma-12 [K04347]
* PPP3CB (105466019): serine/threonine-protein phosphatase 2B catalytic subunit beta isoform isoform X1 [K04348; EC 3.1.3.16]
* PPP3CC (105482080): serine/threonine-protein phosphatase 2B catalytic subunit gamma isoform isoform X1 [K04348; EC 3.1.3.16]
* PPP3CA (105486352): serine/threonine-protein phosphatase 2B catalytic subunit alpha isoform isoform X1 [K04348; EC 3.1.3.16]
* RASGRF1 (105493124): Ras-specific guanine nucleotide-releasing factor 1 [K04349]
* RASGRP1 (105492541): RAS guanyl-releasing protein 1 isoform X2 [K04350]
* RASA1 (105475018): Ras GTPase-activating protein 1 [K04352]
* RAP1A (105479203): ras-related protein Rap-1A isoform X1 [K04353]
* BDNF (105463281): brain-derived neurotrophic factor isoform X2 [K04355]
* NTF3 (105484167): neurotrophin-3 isoform X1 [K04356]
* EGF (105486254): pro-epidermal growth factor isoform X1 [K04357]
* FGF5 (105463317): fibroblast growth factor 5 isoform X1 [K04358]
* FGF20 (105463744): fibroblast growth factor 20 [K04358]
* FGF16 (105464242): fibroblast growth factor 16 [K04358]
* FGF4 (105469729): fibroblast growth factor 4 [K04358]
* FGF3 (105469730): fibroblast growth factor 3 [K04358]
* FGF8 (105478366): fibroblast growth factor 8 isoform X1 [K04358]
* FGF18 (105480865): fibroblast growth factor 18 [K04358]
* FGF17 (105482098): fibroblast growth factor 17 isoform X1 [K04358]
* FGF6 (105484151): fibroblast growth factor 6 [K04358]
* FGF22 (105486552): fibroblast growth factor 22 isoform X1 [K04358]
* FGF10 (105487492): fibroblast growth factor 10 [K04358]
* FGF9 (105490268): fibroblast growth factor 9 [K04358]
* FGF7 (105490607): fibroblast growth factor 7 [K04358]
* PDGFA (105483431): platelet-derived growth factor subunit A isoform X2 [K04359]
* NTRK2 (105498757): BDNF/NT-3 growth factors receptor isoform X1 [K04360; EC 2.7.10.1]
* EGFR (105493061): epidermal growth factor receptor isoform X1 [K04361; EC 2.7.10.1]
* FGFR1 (105476567): fibroblast growth factor receptor 1 isoform X1 [K04362; EC 2.7.10.1]
* PDGFRA (105463522): platelet-derived growth factor receptor alpha [K04363; EC 2.7.10.1]
* GRB2 (105469160): growth factor receptor-bound protein 2 [K04364]
* BRAF (105471274): serine/threonine-protein kinase B-raf isoform X1 [K04365; EC 2.7.11.1]
* RAF1 (105477727): RAF proto-oncogene serine/threonine-protein kinase isoform X1 [K04366; EC 2.7.11.1]
* MAP2K1 (105488275): dual specificity mitogen-activated protein kinase kinase 1 [K04368; EC 2.7.12.2]
* MAP2K2 (105485357): dual specificity mitogen-activated protein kinase kinase 2 isoform X1 [K04369; EC 2.7.12.2]
* LAMTOR3 (105486360): ragulator complex protein LAMTOR3 [K04370]
* MAPK1 (105480656): LOW QUALITY PROTEIN: mitogen-activated protein kinase 1 [K04371; EC 2.7.11.24]
* MAPK3 (105482882): mitogen-activated protein kinase 3 [K04371; EC 2.7.11.24]
* MKNK2 (105485925): MAP kinase-interacting serine/threonine-protein kinase 2 [K04372; EC 2.7.11.1]
* MKNK1 (105494969): MAP kinase-interacting serine/threonine-protein kinase 1 isoform X2 [K04372; EC 2.7.11.1]
* RPS6KA3 (105478207): ribosomal protein S6 kinase alpha-3 isoform X3 [K04373; EC 2.7.11.1]
* RPS6KA6 (105483642): ribosomal protein S6 kinase alpha-6 isoform X1 [K04373; EC 2.7.11.1]
* RPS6KA2 (105487633): ribosomal protein S6 kinase alpha-2 [K04373; EC 2.7.11.1]
* RPS6KA1 (105494511): ribosomal protein S6 kinase alpha-1 isoform X1 [K04373; EC 2.7.11.1]
* ATF4 (105464416): cyclic AMP-dependent transcription factor ATF-4 [K04374]
* ELK1 (105463962): ETS domain-containing protein Elk-1 [K04375]
* ELK4 (105484824): ETS domain-containing protein Elk-4 [K04376]
* MYC (105492792): myc proto-oncogene protein isoform X1 [K04377]
* SRF (105489580): serum response factor [K04378]
* FOS (105495778): proto-oncogene c-Fos [K04379]
* MAPT (105468425): microtubule-associated protein tau isoform X1 [K04380]
* 105479529: LOW QUALITY PROTEIN: microtubule-associated protein tau-like [K04380]
* STMN1 (105494483): stathmin isoform X1 [K04381]
* IL1A (105471785): interleukin-1 alpha [K04383]
* IL1R1 (105490126): interleukin 1 receptor type I [K04386]
* TGFBR2 (105470963): TGF-beta receptor type-2 isoform X1 [K04388; EC 2.7.11.30]
* FASLG (105484428): tumor necrosis factor ligand superfamily member 6 [K04389]
* STAMBPL1 (105480710): tumor necrosis factor receptor superfamily member 6 precursor [K04390]
* CD14 (105467032): monocyte differentiation antigen CD14 [K04391]
* RAC1 (105497946): ras-related C3 botulinum toxin substrate 1 isoform X1 [K04392]
* CDC42 (105494398): cell division control protein 42 homolog isoform X1 [K04393]
* GADD45B (105485789): growth arrest and DNA damage-inducible protein GADD45 beta [K04402]
* GADD45A (105498437): growth arrest and DNA damage-inducible protein GADD45 alpha [K04402]
* GADD45G (105498812): growth arrest and DNA damage-inducible protein GADD45 gamma [K04402]
* TAB1 (105464421): TAK1-binding protein 1 [K04403]
* TAB2 (105489001): TGF-beta-activated kinase 1 and MAP3K7-binding protein 2 isoform X1 [K04404]
* ECSIT (105471911): evolutionarily conserved signaling intermediate in Toll pathway, mitochondrial isoform X1 [K04405]
* MAP4K3 (105464888): mitogen-activated protein kinase kinase kinase kinase 3 isoform X7 [K04406; EC 2.7.11.1]
* MAP4K4 (105490119): mitogen-activated protein kinase kinase kinase kinase 4 isoform X1 [K04407; EC 2.7.11.1]
* MAP4K1 (105495635): mitogen-activated protein kinase kinase kinase kinase 1 [K04408; EC 2.7.11.1]
* PAK1 (105468800): serine/threonine-protein kinase PAK 1 isoform X1 [K04409; EC 2.7.11.1]
* PAK2 (105470983): LOW QUALITY PROTEIN: serine/threonine-protein kinase PAK 2 [K04410; EC 2.7.11.1]
* STK4 (105496420): serine/threonine kinase 4 [K04411]
* STK3 (105476082): serine/threonine kinase 3 [K04412]
* MAP4K2 (105469534): mitogen-activated protein kinase kinase kinase kinase 2 isoform X1 [K04414; EC 2.7.11.1]
* MAP3K8 (105479953): mitogen-activated protein kinase kinase kinase 8 isoform X1 [K04415; EC 2.7.11.25]
* MAP3K1 (105499405): mitogen-activated protein kinase kinase kinase 1 isoform X1 [K04416; EC 2.7.11.25]
* MAP3K9 (105494312): mitogen-activated protein kinase kinase kinase 9 [K04417; EC 2.7.11.25]
* MAP3K10 (105495346): mitogen-activated protein kinase kinase kinase 10 [K04418; EC 2.7.11.25]
* MAP3K11 (105469582): mitogen-activated protein kinase kinase kinase 11 [K04419; EC 2.7.11.25]
* MAP3K2 (105492428): mitogen-activated protein kinase kinase kinase 2 [K04420; EC 2.7.11.25]
* MAP3K3 (105483039): mitogen-activated protein kinase kinase kinase 3 isoform X1 [K04421; EC 2.7.11.25]
* MAP3K13 (105480146): LOW QUALITY PROTEIN: mitogen-activated protein kinase kinase kinase 13 [K04422; EC 2.7.11.25]
* MAP3K12 (105474270): mitogen-activated protein kinase kinase kinase 12 isoform X1 [K04423; EC 2.7.11.25]
* MAP3K20 (105483226): mitogen-activated protein kinase kinase kinase 20 isoform X1 [K04424; EC 2.7.11.25]
* MAP3K6 (105494535): mitogen-activated protein kinase kinase kinase 6 isoform X1 [K04425; EC 2.7.11.25]
* MAP3K5 (105465677): mitogen-activated protein kinase kinase kinase 5 isoform X1 [K04426; EC 2.7.11.25]
* MAP3K7 (105496641): mitogen-activated protein kinase kinase kinase 7 isoform X1 [K04427; EC 2.7.11.25]
* MAP3K4 (105487510): mitogen-activated protein kinase kinase kinase 4 isoform X1 [K04428; EC 2.7.11.25]
* TAOK1 (105476646): serine/threonine-protein kinase TAO1 isoform X1 [K04429; EC 2.7.11.1]
* TAOK2 (105482894): serine/threonine-protein kinase TAO2 isoform X1 [K04429; EC 2.7.11.1]
* TAOK3 (105495041): LOW QUALITY PROTEIN: serine/threonine-protein kinase TAO3 [K04429; EC 2.7.11.1]
* MAP2K4 (105473552): dual specificity mitogen-activated protein kinase kinase 4 isoform X1 [K04430; EC 2.7.12.2]
* MAP2K7 (105481345): LOW QUALITY PROTEIN: dual specificity mitogen-activated protein kinase kinase 7 [K04431; EC 2.7.12.2]
* MAP2K3 (105493311): dual specificity mitogen-activated protein kinase kinase 3 isoform X1 [K04432; EC 2.7.12.2]
* MAP2K6 (105469063): dual specificity mitogen-activated protein kinase kinase 6 isoform X1 [K04433; EC 2.7.12.2]
* MAPK8IP1 (105471651): mitogen-activated protein kinase 8 interacting protein 1 [K04434]
* MAPK8IP3 (105485837): mitogen-activated protein kinase 8 interacting protein 3 [K04436]
* FLNA (105467950): filamin-A isoform X1 [K04437]
* CRK (105471621): adapter molecule crk isoform X1 [K04438]
* CRKL (105480670): crk-like protein [K04438]
* ARRB1 (105468761): beta-arrestin-1 isoform X1 [K04439]
* ARRB2 (105472261): beta-arrestin-2 isoform X3 [K04439]
* MAPK10 (105479668): mitogen-activated protein kinase 10 isoform X1 [K04440; EC 2.7.11.24]
* MAPK9 (105484084): mitogen-activated protein kinase 9 [K04440; EC 2.7.11.24]
* MAPK8 (105486663): mitogen-activated protein kinase 8 isoform X1 [K04440; EC 2.7.11.24]
* MAPK14 (105474512): mitogen-activated protein kinase 14 isoform X1 [K04441; EC 2.7.11.24]
* MAPK13 (105474514): mitogen-activated protein kinase 13 isoform X1 [K04441; EC 2.7.11.24]
* MAPK11 (105489757): mitogen-activated protein kinase 11 [K04441; EC 2.7.11.24]
* MAPK12 (105489758): mitogen-activated protein kinase 12 isoform X1 [K04441; EC 2.7.11.24]
* MAPKAPK5 (105493399): MAP kinase-activated protein kinase 5 isoform X1 [K04442; EC 2.7.11.1]
* MAPKAPK2 (105484848): LOW QUALITY PROTEIN: MAP kinase-activated protein kinase 2 [K04443; EC 2.7.11.1]
* MAPKAPK3 (105480500): MAP kinase-activated protein kinase 3 isoform X1 [K04444; EC 2.7.11.1]
* RPS6KA5 (105467554): ribosomal protein S6 kinase alpha-5 isoform X1 [K04445; EC 2.7.11.1]
* NFATC1 (105489353): nuclear factor of activated T-cells, cytoplasmic 1 [K04446]
* JUN (105495146): transcription factor AP-1 [K04448]
* JUND (105487405): transcription factor jun-D [K04449]
* ATF2 (105483203): cyclic AMP-dependent transcription factor ATF-2 isoform X1 [K04450]
* TP53 (105473688): cellular tumor antigen p53 [K04451]
* DDIT3 (105474105): DNA damage-inducible transcript 3 [K04452]
* MAX (105473705): protein max isoform X2 [K04453]
* MEF2C (105491929): myocyte-specific enhancer factor 2C isoform X1 [K04454]
* HSPB1 (105492764): heat shock protein beta-1 [K04455]
* AKT3 (105474669): RAC-gamma serine/threonine-protein kinase isoform X1 [K04456; EC 2.7.11.1]
* AKT1 (105489842): RAC-alpha serine/threonine-protein kinase [K04456; EC 2.7.11.1]
* AKT2 (105495343): RAC-beta serine/threonine-protein kinase isoform X1 [K04456; EC 2.7.11.1]
* PPM1A (105473647): protein phosphatase 1A isoform X1 [K04457; EC 3.1.3.16]
* PTPRR (105473380): receptor-type tyrosine-protein phosphatase R isoform X1 [K04458; EC 3.1.3.48]
* DUSP5 (105466616): dual specificity protein phosphatase 5 [K04459; EC 3.1.3.16, 3.1.3.48]
* DUSP8 (105469803): dual specificity protein phosphatase 8 isoform X2 [K04459; EC 3.1.3.16, 3.1.3.48]
* DUSP7 (105480531): dual specificity protein phosphatase 7 [K04459; EC 3.1.3.16, 3.1.3.48]
* DUSP4 (105481986): dual specificity protein phosphatase 4 [K04459; EC 3.1.3.16, 3.1.3.48]
* DUSP16 (105482186): dual specificity protein phosphatase 16 [K04459; EC 3.1.3.16, 3.1.3.48]
* DUSP2 (105490027): dual specificity protein phosphatase 2 [K04459; EC 3.1.3.16, 3.1.3.48]
* PPP5C (105478578): serine/threonine-protein phosphatase 5 [K04460; EC 3.1.3.16]
* PPM1B (105464941): protein phosphatase 1B isoform X1 [K04461; EC 3.1.3.16]
* MECOM (105466009): MDS1 and EVI1 complex locus protein isoform X1 [K04462; EC 2.1.1.367]
* MAP2K5 (105488046): dual specificity mitogen-activated protein kinase kinase 5 isoform X1 [K04463; EC 2.7.12.2]
* MAPK7 (105493340): mitogen-activated protein kinase 7 isoform X1 [K04464; EC 2.7.11.24]
* NR4A1 (105474331): nuclear receptor subfamily 4 group A member 1 isoform X2 [K04465]
* MAP3K14 (105468661): mitogen-activated protein kinase kinase kinase 14 [K04466; EC 2.7.11.25]
* CHUK (105478402): inhibitor of nuclear factor kappa-B kinase subunit alpha isoform X1 [K04467; EC 2.7.11.10]
* NLK (105476015): serine/threonine-protein kinase NLK isoform X1 [K04468; EC 2.7.11.24]
* NFKB2 (105478350): nuclear factor of kappa light polypeptide gene enhancer in B-cells 2 [K04469]
* IL1B (105471787): interleukin-1 beta [K04519]
* INS (105469786): insulin isoform X1 [K04526]
* INSR (105487005): LOW QUALITY PROTEIN: insulin receptor [K04527; EC 2.7.10.1]
* TGFBR1 (105477209): TGF-beta receptor type-1 isoform X1 [K04674; EC 2.7.11.30]
* IL1RAP (105470858): interleukin 1 receptor accessory protein [K04723]
* MYD88 (105480196): myeloid differentiation primary response protein MyD88 [K04729]
* IRAK1 (105467308): interleukin-1 receptor-associated kinase 1 [K04730; EC 2.7.11.1]
* IRAK4 (105470108): interleukin-1 receptor-associated kinase 4 isoform X1 [K04733; EC 2.7.11.1]
* RELA (105469585): transcription factor p65 isoform X1 [K04735]
* CACNA1B (105472007): voltage-dependent calcium channel N type alpha-1B [K04849]
* CACNA1C (105484109): voltage-dependent L-type calcium channel subunit alpha-1C isoform X2 [K04850]
* CACNA1D (105480573): voltage-dependent L-type calcium channel subunit alpha-1D isoform X1 [K04851]
* CACNA1E (105484537): voltage-dependent calcium channel R type alpha-1E [K04852]
* CACNA1F (105493928): voltage-dependent L-type calcium channel subunit alpha-1F isoform X2 [K04853]
* CACNA1G (105472389): voltage-dependent calcium channel T type alpha-1G [K04854]
* CACNA1H (105485869): voltage-dependent calcium channel T type alpha-1H [K04855]
* CACNA1I (105464412): voltage-dependent calcium channel T type alpha-1I [K04856]
* CACNA1S (105484707): voltage-dependent L-type calcium channel subunit alpha-1S [K04857]
* CACNA2D1 (105475402): voltage-dependent calcium channel subunit alpha-2/delta-1 isoform X1 [K04858]
* CACNA2D2 (105480493): voltage-dependent calcium channel subunit alpha-2/delta-2 isoform X1 [K04859]
* CACNA2D3 (105480634): LOW QUALITY PROTEIN: voltage-dependent calcium channel subunit alpha-2/delta-3 [K04860]
* CACNA2D4 (105484118): voltage-dependent calcium channel subunit alpha-2/delta-4 [K04861]
* CACNB1 (105472260): voltage-dependent L-type calcium channel subunit beta-1 isoform X1 [K04862]
* CACNB2 (105488234): voltage-dependent L-type calcium channel subunit beta-2 isoform X1 [K04863]
* CACNB3 (105492898): voltage-dependent L-type calcium channel subunit beta-3 isoform X1 [K04864]
* CACNB4 (105492663): voltage-dependent L-type calcium channel subunit beta-4 isoform X1 [K04865]
* CACNG1 (105469032): voltage-dependent calcium channel gamma-1 subunit [K04866]
* CACNG2 (105464512): voltage-dependent calcium channel gamma-2 subunit isoform X1 [K04867]
* CACNG3 (105485030): voltage-dependent calcium channel gamma-3 subunit [K04868]
* CACNG4 (105469370): voltage-dependent calcium channel gamma-4 subunit [K04869]
* CACNG5 (105469030): voltage-dependent calcium channel gamma-5 subunit isoform X1 [K04870]
* CACNG6 (105497020): voltage-dependent calcium channel gamma-6 subunit [K04871]
* CACNG7 (105497325): voltage-dependent calcium channel gamma-7 subunit [K04872]
* CACNG8 (105497324): LOW QUALITY PROTEIN: voltage-dependent calcium channel gamma-8 subunit [K04873]
* ERBB2 (105472243): LOW QUALITY PROTEIN: receptor tyrosine-protein kinase erbB-2 [K05083; EC 2.7.10.1]
* ERBB3 (105474161): receptor tyrosine-protein kinase erbB-3 [K05084; EC 2.7.10.1]
* ERBB4 (105481143): receptor tyrosine-protein kinase erbB-4 isoform X1 [K05085; EC 2.7.10.1]
* IGF1R (105479398): insulin-like growth factor 1 receptor isoform X1 [K05087; EC 2.7.10.1]
* PDGFRB (105466873): platelet-derived growth factor receptor beta [K05089; EC 2.7.10.1]
* CSF1R (105466874): macrophage colony-stimulating factor 1 receptor [K05090; EC 2.7.10.1]
* KIT (105463525): mast/stem cell growth factor receptor Kit isoform X1 [K05091; EC 2.7.10.1]
* FLT3 (105490198): receptor-type tyrosine-protein kinase FLT3 isoform X1 [K05092; EC 2.7.10.1]
* FGFR2 (105469674): fibroblast growth factor receptor 2 isoform X1 [K05093; EC 2.7.10.1]
* FGFR3 (105483839): fibroblast growth factor receptor 3 isoform X1 [K05094; EC 2.7.10.1]
* FGFR4 (105484062): fibroblast growth factor receptor 4 isoform X5 [K05095; EC 2.7.10.1]
* FLT1 (105490192): vascular endothelial growth factor receptor 1 isoform X1 [K05096; EC 2.7.10.1]
* FLT4 (105483981): vascular endothelial growth factor receptor 3 [K05097; EC 2.7.10.1]
* KDR (105463529): vascular endothelial growth factor receptor 2 isoform X1 [K05098; EC 2.7.10.1]
* MET (105475620): hepatocyte growth factor receptor [K05099; EC 2.7.10.1]
* EPHA2 (105473227): ephrin type-A receptor 2 isoform X1 [K05103; EC 2.7.10.1]
* TEK (105493864): angiopoietin-1 receptor isoform X1 [K05121; EC 2.7.10.1]
* RET (105486614): proto-oncogene tyrosine-protein kinase receptor Ret isoform X1 [K05126; EC 2.7.10.1]
* VEGFA (105489557): vascular endothelial growth factor A isoform X1 [K05448]
* VEGFC (105466632): vascular endothelial growth factor C [K05449]
* VEGFD (105478154): vascular endothelial growth factor D [K05449]
* PDGFC (105488621): platelet-derived growth factor C [K05450]
* PDGFD (105493695): platelet-derived growth factor D isoform X1 [K05450]
* GDNF (105473093): glial cell line-derived neurotrophic factor isoform X1 [K05452]
* CSF1 (105479257): macrophage colony-stimulating factor 1 isoform X1 [K05453]
* FLT3LG (105497202): fms-related tyrosine kinase 3 ligand isoform X1 [K05454]
* IGF1 (105493817): insulin-like growth factor I isoform X3 [K05459]
* HGF (105475398): hepatocyte growth factor isoform X1 [K05460]
* KITLG (105483765): kit ligand isoform X1 [K05461]
* EFNA5 (105471088): ephrin-A5 isoform X1 [K05462]
* EFNA2 (105486219): ephrin-A2 [K05462]
* EFNA4 (105497987): ephrin-A4 [K05462]
* EFNA3 (105497995): ephrin-A3 isoform X1 [K05462]
* EFNA1 (105497996): ephrin-A1 [K05462]
* ANGPT1 (105475992): angiopoietin-1 isoform X1 [K05465]
* ANGPT2 (105464176): angiopoietin-2 isoform X1 [K05466]
* ANGPT4 (105496121): angiopoietin-4 isoform X1 [K05467]
* CDC25B (105481578): M-phase inducer phosphatase 2 isoform X1 [K05866; EC 3.1.3.48]
* PPP3R1 (105465186): calcineurin subunit B type 1 isoform X1 [K06268]
* PPP3R2 (105480992): calcineurin subunit B type 2 [K06268]
* IKBKB (105476527): inhibitor of nuclear factor kappa-B kinase subunit beta isoform X1 [K07209; EC 2.7.11.10]
* 105471007: LOW QUALITY PROTEIN: NF-kappa-B essential modulator-like [K07210]
* KRAS (105492133): GTPase KRas isoform X1 [K07827]
* NRAS (105479146): GTPase NRas [K07828]
* RRAS (105497191): ras-related protein R-Ras [K07829]
* RRAS2 (105486925): ras-related protein R-Ras2 isoform X1 [K07830]
* MRAS (105469940): ras-related protein M-Ras isoform X1 [K07831]
* RAP1B (105473408): ras-related protein Rap-1b [K07836]
* RAC2 (105464493): ras-related C3 botulinum toxin substrate 2 [K07860]
* RAC3 (105469394): ras-related C3 botulinum toxin substrate 3 [K07861]
* RAPGEF2 (105488645): rap guanine nucleotide exchange factor 2 isoform X1 [K08018]
* NF1 (105485209): neurofibromin 1 [K08052]
* RASA2 (105469985): Ras GTPase-activating protein 2 [K08053]
* TGFA (105465222): protransforming growth factor alpha [K08774]
* ARAF (105463916): serine/threonine-protein kinase A-Raf isoform X1 [K08845; EC 2.7.11.1]
* AREG (105477282): amphiregulin isoform X1 [K09782]
* EREG (105477283): proepiregulin [K09784]
* RASGRF2 (105475059): Ras-specific guanine nucleotide-releasing factor 2 [K12326]
* RASGRP2 (105469529): RAS guanyl-releasing protein 2 isoform X1 [K12361]
* RASGRP3 (105464819): ras guanyl-releasing protein 3 isoform X1 [K12362]
* RASGRP4 (105495404): RAS guanyl-releasing protein 4 isoform X1 [K12363]
* NTF4 (105497222): neurotrophin-4 [K12457]
* TGFB1 (105495300): transforming growth factor beta-1 [K13375]
* TGFB2 (105493507): transforming growth factor beta-2 isoform X1 [K13376]
* TGFB3 (105495762): transforming growth factor beta-3 [K13377]
* IGF2 (105469784): insulin-like growth factor II isoform X1 [K13769]
* PLA2G4C (105478690): cytosolic phospholipase A2 gamma [K16342; EC 3.1.1.4]
* PLA2G4A (105484603): cytosolic phospholipase A2 isoform X1 [K16342; EC 3.1.1.4]
* PLA2G4F (105491717): cytosolic phospholipase A2 zeta isoform X1 [K16342; EC 3.1.1.4]
* PLA2G4D (105491721): cytosolic phospholipase A2 delta isoform X1 [K16342; EC 3.1.1.4]
* PLA2G4E (105491749): cytosolic phospholipase A2 epsilon isoform X1 [K16342; EC 3.1.1.4]
* PLA2G4B (105493178): cytosolic phospholipase A2 beta [K16342; EC 3.1.1.4]
* RPS6KA4 (105469520): ribosomal protein S6 kinase alpha-4 [K16510; EC 2.7.11.1]
* VEGFB (105469816): vascular endothelial growth factor B [K16858]
* PGF (105495787): placenta growth factor isoform X1 [K16859]
* NFATC3 (105491383): nuclear factor of activated T-cells, cytoplasmic 3 isoform X1 [K17333]
* PDGFB (105464425): platelet-derived growth factor subunit B [K17386]
* MAP3K21 (105464120): mitogen-activated protein kinase kinase kinase 21 [K17534; EC 2.7.11.25]
* DUSP3 (105469477): dual specificity protein phosphatase 3 isoform X1 [K17614; EC 3.1.3.16, 3.1.3.48]
* PTPN5 (105486992): tyrosine-protein phosphatase non-receptor type 5 isoform X1 [K18018; EC 3.1.3.48]
* PTPN7 (105484733): tyrosine-protein phosphatase non-receptor type 7 isoform X1 [K18019; EC 3.1.3.48]
* FGF1 (105466960): fibroblast growth factor 1 isoform X1 [K18496]
* FGF2 (105486416): fibroblast growth factor 2 [K18497]
* DUSP9 (105467332): dual specificity protein phosphatase 9 isoform X1 [K18498; EC 3.1.3.16, 3.1.3.48]
* PRKCB (105485029): protein kinase C beta type isoform X1 [K19662; EC 2.7.11.13]
* PRKCG (105497021): protein kinase C gamma type [K19663; EC 2.7.11.13]
* DUSP10 (105493474): dual specificity protein phosphatase 10 [K20216; EC 3.1.3.16, 3.1.3.48]
* DUSP1 (105480878): dual specificity protein phosphatase 1 [K21278; EC 3.1.3.16, 3.1.3.48]
* DUSP6 (105483753): dual specificity protein phosphatase 6 isoform X1 [K21946; EC 3.1.3.16, 3.1.3.48]
* FGF23 (105484150): fibroblast growth factor 23 [K22428]
* FGF21 (105478658): fibroblast growth factor 21 [K22429]
* FGF19 (105469728): fibroblast growth factor 19 [K22603]
* NRTN (105484888): neurturin [K25414]
* ARTN (105494888): artemin [K25415]
* PSPN (105484731): persephin [K25416]
